# Bacterial secretion system - Thermococcus radiotolerans
KEGG pathway trl03070
Organism: Thermococcus radiotolerans (Prokaryotes > Archaea > Methanobacteriota > Thermococcus)
Derived from the reference map by orthology, which does not show that the pathway is active here.
Class: Environmental Information Processing > Membrane transport

[Genes]
  A3L10_09130: preprotein translocase subunit SecD [K03072]
  A3L10_09125: preprotein translocase subunit SecF [K03074]
  A3L10_05435: preprotein translocase subunit SecY [K03076]
  A3L10_02885: signal recognition particle-docking protein FtsY [K03110]
  A3L10_05255: signal recognition particle [K03106; EC 3.6.5.4]
